One subsystem of EMBL GEMs Ketogulonicigenium robustum SPU B003, a genome-scale metabolic model of Ketogulonicigenium robustum SPU B003: 8 reactions and 7 genes.
The model file names no subsystems; reactions are grouped by the subsystem or pathway that their identifiers have in BiGG, VMH, KEGG or MetaCyc, so a group may be only a fragment of its pathway.

- 2-Oxoglutarate + D-Lysine <=> D-Glutamate + 6-Amino-2-oxohexanoate in the cytosol. D Lysine2 oxoglutarate aminotransferase, encoded by WP_085785363.1.
- Pyruvate + D-Lysine <=> D-Alanine + 6-Amino-2-oxohexanoate in the cytosol. D Lysinepyruvate aminotransferase, encoded by WP_085785363.1.
- L-Lysine + O2 => CO2 + H+ + H2O + 5-Aminopentanamide in the cytosol. Lysine oxygenase (EC 1.13.12.2), encoded by WP_085787583.1.
- H2O + 5-Aminopentanamide => 5-Aminopentanoate + Ammonia in the cytosol. APENTAMAH (EC 3.5.1.30), encoded by WP_085787495.1.
- 2-Oxoglutarate + 5-Aminopentanoate <=> L-Glutamate + 5-Oxopentanoate in the cytosol. 5-aminopentanoate:2-oxoglutarate aminotransferase (EC 2.6.1.48), no gene assigned.
- H2O + NAD+ + 5-Oxopentanoate => 2 H+ + NADH + Glutarate in the cytosol. Glutarate-semialdehyde:NAD+ oxidoreductase (EC 1.2.1.20), encoded by WP_085785146.1 or WP_085785148.1 or WP_085785899.1.
- ATP + CoA + Glutarate => ADP + Phosphate + Glutaryl-CoA in the cytosol. Glutaryl-CoA synthetase (EC 6.2.1.6), encoded by WP_085785204.1.
- FAD + H+ + Glutaryl-CoA => Crotonoyl-CoA + CO2 + FADH2 in the cytosol. Glutaryl-CoA dehydrogenase (citosol) (EC 1.3.99.7), no gene assigned.

Subsystem: Lysine metabolism